One subsystem of Lelliottia_amnigena_S16_bc16_testmultiplegenomes (TheMEMOLab/SalmonMicrobialGenomeAtlas_SMGA), a genome-scale metabolic model of Lelliottia amnigena: 11 reactions and 17 genes.
The model file names no subsystems; reactions are grouped by the subsystem or pathway that their identifiers have in BiGG, VMH, KEGG or MetaCyc, so a group may be only a fragment of its pathway.

1. S malate NAD plus oxidoreductase, EC 1.1.1.299, 1.1.1.37
   NAD+ + L-Malate <-> H+ + NADH + Oxaloacetate  (cytosol)
   Genes: Lelliottia_amnigena_S16_bc16__testmultiplegenomes.RAST.CDS.2942

2. acetyl CoA oxaloacetate C acetyltransferase thioester hydrolysing, EC 2.3.3.1, 2.3.3.16, 2.3.3.3
   H2O + Acetyl-CoA + Oxaloacetate -> H+ + CoA + Citrate  (cytosol)
   Genes: Lelliottia_amnigena_S16_bc16__testmultiplegenomes.RAST.CDS.1099

3. citrate hydro lyase cis aconitate forming, EC 4.2.1.3, 4.2.1.4
   Citrate <-> H2O + Cis-Aconitate  (cytosol)
   Genes: (Lelliottia_amnigena_S16_bc16__testmultiplegenomes.RAST.CDS.4698 or Lelliottia_amnigena_S16_bc16__testmultiplegenomes.RAST.CDS.4699) or Lelliottia_amnigena_S16_bc16__testmultiplegenomes.RAST.CDS.1643

4. isocitrate hydro lyase cis aconitate forming, EC 4.2.1.3
   Isocitrate <-> H2O + Cis-Aconitate  (cytosol)
   Genes: (Lelliottia_amnigena_S16_bc16__testmultiplegenomes.RAST.CDS.4699 or Lelliottia_amnigena_S16_bc16__testmultiplegenomes.RAST.CDS.4698) or Lelliottia_amnigena_S16_bc16__testmultiplegenomes.RAST.CDS.1643

5. Succinate CoA ligase ADP forming, EC 6.2.1.5
   ATP + CoA + Succinate <-> ADP + Phosphate + Succinyl-CoA  (cytosol)
   Genes: Lelliottia_amnigena_S16_bc16__testmultiplegenomes.RAST.CDS.1090 and Lelliottia_amnigena_S16_bc16__testmultiplegenomes.RAST.CDS.1089

6. succinyl CoA enzyme N6 dihydrolipoyllysine S succinyltransferase, EC 2.3.1.61
   Succinyl-CoA + Dihydrolipoamide <-> CoA + S-Succinyldihydrolipoamide  (cytosol)
   Genes: Lelliottia_amnigena_S16_bc16__testmultiplegenomes.RAST.CDS.1092 or Lelliottia_amnigena_S16_bc16__testmultiplegenomes.RAST.CDS.1091

7. R03316, EC 1.2.4.2
   3-Carboxy-1-hydroxypropyl-ThPP + Lipoamide <-> Thiamine diphosphate + S-Succinyldihydrolipoamide  (cytosol)
   Genes: Lelliottia_amnigena_S16_bc16__testmultiplegenomes.RAST.CDS.1094 or Lelliottia_amnigena_S16_bc16__testmultiplegenomes.RAST.CDS.1093

8. R00621, EC 1.2.4.2
   H+ + Thiamine diphosphate + 2-Oxoglutarate -> CO2 + 3-Carboxy-1-hydroxypropyl-ThPP  (cytosol)
   Genes: Lelliottia_amnigena_S16_bc16__testmultiplegenomes.RAST.CDS.1093 or Lelliottia_amnigena_S16_bc16__testmultiplegenomes.RAST.CDS.1094

9. S malate hydro lyase fumarate forming, EC 4.2.1.2
   L-Malate <-> H2O + Fumarate  (cytosol)
   Genes: Lelliottia_amnigena_S16_bc16__testmultiplegenomes.RAST.CDS.4302 or (Lelliottia_amnigena_S16_bc16__testmultiplegenomes.RAST.CDS.367 or Lelliottia_amnigena_S16_bc16__testmultiplegenomes.RAST.CDS.368) or (Lelliottia_amnigena_S16_bc16__testmultiplegenomes.RAST.CDS.370 or Lelliottia_amnigena_S16_bc16__testmultiplegenomes.RAST.CDS.369)

10. Isocitrate NADP plus oxidoreductase, EC 1.1.1.42
   NADP+ + Isocitrate <-> H+ + NADPH + Oxalatosuccinate(3-)  (cytosol)
   Genes: Lelliottia_amnigena_S16_bc16__testmultiplegenomes.RAST.CDS.621

11. oxalosuccinate carboxy lyase 2 oxoglutarate forming, EC 1.1.1.42, 4.1.1.-
   H+ + Oxalatosuccinate(3-) -> CO2 + 2-Oxoglutarate  (cytosol)
   Genes: Lelliottia_amnigena_S16_bc16__testmultiplegenomes.RAST.CDS.621

Subsystem: Citrate cycle (TCA cycle)